Methionine biosynthesis in Amygdalobacter indicium CHIC02 1186E3-8

Genome GCF_029101565.1 (Clostridia); 3 of 10 orthologous groups present.

- MetC, Cystathionine gamma-synthase (COG0626; EC 2.5.1.48): PYS61_RS01055 (WP_315571883.1, 379 aa)
- MetE, Methionine synthase II (cobalamin-independent) (COG0620; EC 2.1.1.14): PYS61_RS04560 (WP_315571268.1, 746 aa)
- MetK, S-adenosylmethionine synthetase (COG0192; EC 2.5.1.6): PYS61_RS04945 (WP_315571362.1, 400 aa)
Not found in this genome: ThrA (COG0460), MetA (COG1897), MET2 (COG2021), MET17 (COG2873), MetH1 (COG0646), MetH2 (COG1410), MetK2 (COG1812)
